Pathway: Fatty acid biosynthesis - Paenibacillus macerans
KEGG pathway pmae00061
Organism: Paenibacillus macerans (Prokaryotes > Bacteria > Bacilli > Paenibacillus)
Genes are placed on KEGG's reference pathway by orthology. The organism may not use every step.
Only part of this genome's gene assignments is listed here.
Class: Metabolism > Lipid metabolism

## Fatty acid biosynthesis, elongation (module M00083, complete in this genome)
Step 1: Acetyl-[acyl-carrier protein] + Malonyl-[acyl-carrier protein] => Acetoacetyl-[acp]. Acetyl-[acyl-carrier protein] + Malonyl-[acyl-carrier protein] <=> Acetoacetyl-[acp] + CO2 + Acyl-carrier protein (R04355, EC 2.3.1.179). Catalysed by 3-oxoacyl-[acyl-carrier-protein] synthase II: fabF (LMZ02_23785), fabF (LMZ02_24110).
Step 2: Acetoacetyl-[acp] <=> (3R)-3-Hydroxybutanoyl-[acyl-carrier protein]. (3R)-3-Hydroxybutanoyl-[acyl-carrier protein] + NADP+ <=> Acetoacetyl-[acp] + NADPH + H+ (R04533, EC 1.1.1.100). Catalysed by 3-oxoacyl-[acyl-carrier protein] reductase: fabG (LMZ02_23195), fabG (LMZ02_23795).
Step 3: (3R)-3-Hydroxybutanoyl-[acyl-carrier protein] <=> But-2-enoyl-[acyl-carrier protein]. (3R)-3-Hydroxybutanoyl-[acyl-carrier protein] <=> But-2-enoyl-[acyl-carrier protein] + H2O (R04428, EC 4.2.1.59). Catalysed by 3-hydroxyacyl-[acyl-carrier-protein] dehydratase: fabZ (LMZ02_02270).
Step 4: But-2-enoyl-[acyl-carrier protein] <=> Butyryl-[acp]. Butyryl-[acp] + NAD+ <=> But-2-enoyl-[acyl-carrier protein] + NADH + H+ (R04429, EC 1.3.1.9). Catalysed by enoyl-[acyl-carrier protein] reductase I: fabI (LMZ02_10195). Alternatively: Butyryl-[acp] + NADP+ <=> But-2-enoyl-[acyl-carrier protein] + NADPH + H+ (R04430, EC 1.3.1.10). Catalysed by enoyl-[acyl-carrier protein] reductase I: fabI.
Step 5: Butyryl-[acp] + Malonyl-[acyl-carrier protein] => 3-Oxohexanoyl-[acp]. Butyryl-[acp] + Malonyl-[acyl-carrier protein] <=> 3-Oxohexanoyl-[acp] + CO2 + Acyl-carrier protein (R04952, EC 2.3.1.179). Catalysed by 3-oxoacyl-[acyl-carrier-protein] synthase II: fabF.
Step 6: 3-Oxohexanoyl-[acp] <=> (3R)-3-Hydroxyhexanoyl-[acyl-carrier protein]. (3R)-3-Hydroxyhexanoyl-[acyl-carrier protein] + NADP+ <=> 3-Oxohexanoyl-[acp] + NADPH + H+ (R04953, EC 1.1.1.100). Catalysed by 3-oxoacyl-[acyl-carrier protein] reductase: fabG.
Step 7: (3R)-3-Hydroxyhexanoyl-[acyl-carrier protein] <=> trans-Hex-2-enoyl-[acp]. (3R)-3-Hydroxyhexanoyl-[acyl-carrier protein] <=> trans-Hex-2-enoyl-[acp] + H2O (R04954, EC 4.2.1.59). Catalysed by 3-hydroxyacyl-[acyl-carrier-protein] dehydratase: fabZ.
Step 8: trans-Hex-2-enoyl-[acp] <=> Hexanoyl-[acp]. Hexanoyl-[acp] + NAD+ <=> trans-Hex-2-enoyl-[acp] + NADH + H+ (R04955, EC 1.3.1.9). Catalysed by enoyl-[acyl-carrier protein] reductase I: fabI. Alternatively: Hexanoyl-[acp] + NADP+ <=> trans-Hex-2-enoyl-[acp] + NADPH + H+ (R04956, EC 1.3.1.10). Catalysed by enoyl-[acyl-carrier protein] reductase I: fabI.
Step 9: Hexanoyl-[acp] + Malonyl-[acyl-carrier protein] => 3-Oxooctanoyl-[acp]. Hexanoyl-[acp] + Malonyl-[acyl-carrier protein] <=> 3-Oxooctanoyl-[acp] + CO2 + Acyl-carrier protein (R04957, EC 2.3.1.179). Catalysed by 3-oxoacyl-[acyl-carrier-protein] synthase II: fabF.
Step 10: 3-Oxooctanoyl-[acp] <=> (3R)-3-Hydroxyoctanoyl-[acyl-carrier protein]. (3R)-3-Hydroxyoctanoyl-[acyl-carrier protein] + NADP+ <=> 3-Oxooctanoyl-[acp] + NADPH + H+ (R04536, EC 1.1.1.100). Catalysed by 3-oxoacyl-[acyl-carrier protein] reductase: fabG.
Step 11: (3R)-3-Hydroxyoctanoyl-[acyl-carrier protein] <=> trans-Oct-2-enoyl-[acp]. (3R)-3-Hydroxyoctanoyl-[acyl-carrier protein] <=> trans-Oct-2-enoyl-[acp] + H2O (R04537, EC 4.2.1.59). Catalysed by 3-hydroxyacyl-[acyl-carrier-protein] dehydratase: fabZ.
Step 12: trans-Oct-2-enoyl-[acp] <=> Octanoyl-[acp]. Octanoyl-[acp] + NAD+ <=> trans-Oct-2-enoyl-[acp] + NADH + H+ (R04958, EC 1.3.1.9). Catalysed by enoyl-[acyl-carrier protein] reductase I: fabI. Alternatively: Octanoyl-[acp] + NADP+ <=> trans-Oct-2-enoyl-[acp] + NADPH + H+ (R04959, EC 1.3.1.10). Catalysed by enoyl-[acyl-carrier protein] reductase I: fabI.
Step 13: Octanoyl-[acp] + Malonyl-[acyl-carrier protein] => 3-Oxodecanoyl-[acp]. Octanoyl-[acp] + Malonyl-[acyl-carrier protein] <=> 3-Oxodecanoyl-[acp] + CO2 + Acyl-carrier protein (R04960, EC 2.3.1.179). Catalysed by 3-oxoacyl-[acyl-carrier-protein] synthase II: fabF.
Step 14: 3-Oxodecanoyl-[acp] <=> (3R)-3-Hydroxydecanoyl-[acyl-carrier protein]. (3R)-3-Hydroxydecanoyl-[acyl-carrier protein] + NADP+ <=> 3-Oxodecanoyl-[acp] + NADPH (R04534, EC 1.1.1.100). Catalysed by 3-oxoacyl-[acyl-carrier protein] reductase: fabG.
Step 15: (3R)-3-Hydroxydecanoyl-[acyl-carrier protein] <=> trans-Dec-2-enoyl-[acp]. (3R)-3-Hydroxydecanoyl-[acyl-carrier protein] <=> trans-Dec-2-enoyl-[acp] + H2O (R04535, EC 4.2.1.59). Catalysed by 3-hydroxyacyl-[acyl-carrier-protein] dehydratase: fabZ.
Step 16: trans-Dec-2-enoyl-[acp] <=> Decanoyl-[acp]. Decanoyl-[acp] + NAD+ <=> trans-Dec-2-enoyl-[acp] + NADH + H+ (R04961, EC 1.3.1.9). Catalysed by enoyl-[acyl-carrier protein] reductase I: fabI. Alternatively: Decanoyl-[acp] + NADP+ <=> trans-Dec-2-enoyl-[acp] + NADPH + H+ (R04962, EC 1.3.1.10). Catalysed by enoyl-[acyl-carrier protein] reductase I: fabI.
Step 17: Decanoyl-[acp] + Malonyl-[acyl-carrier protein] => 3-Oxododecanoyl-[acp]. Decanoyl-[acp] + Malonyl-[acyl-carrier protein] <=> 3-Oxododecanoyl-[acp] + CO2 + Acyl-carrier protein (R04963, EC 2.3.1.179). Catalysed by 3-oxoacyl-[acyl-carrier-protein] synthase II: fabF.
Step 18: 3-Oxododecanoyl-[acp] <=> (3R)-3-Hydroxydodecanoyl-[acyl-carrier protein]. (3R)-3-Hydroxydodecanoyl-[acyl-carrier protein] + NADP+ <=> 3-Oxododecanoyl-[acp] + NADPH + H+ (R04964, EC 1.1.1.100). Catalysed by 3-oxoacyl-[acyl-carrier protein] reductase: fabG.
Step 19: (3R)-3-Hydroxydodecanoyl-[acyl-carrier protein] <=> trans-Dodec-2-enoyl-[acp]. (3R)-3-Hydroxydodecanoyl-[acyl-carrier protein] <=> trans-Dodec-2-enoyl-[acp] + H2O (R04965, EC 4.2.1.59). Catalysed by 3-hydroxyacyl-[acyl-carrier-protein] dehydratase: fabZ.
Step 20: trans-Dodec-2-enoyl-[acp] <=> Dodecanoyl-[acyl-carrier protein]. Dodecanoyl-[acyl-carrier protein] + NAD+ <=> trans-Dodec-2-enoyl-[acp] + NADH + H+ (R04724, EC 1.3.1.9). Catalysed by enoyl-[acyl-carrier protein] reductase I: fabI. Alternatively: Dodecanoyl-[acyl-carrier protein] + NADP+ <=> trans-Dodec-2-enoyl-[acp] + NADPH + H+ (R04725, EC 1.3.1.10). Catalysed by enoyl-[acyl-carrier protein] reductase I: fabI.
Step 21: Dodecanoyl-[acyl-carrier protein] + Malonyl-[acyl-carrier protein] => 3-Oxotetradecanoyl-[acp]. Dodecanoyl-[acyl-carrier protein] + Malonyl-[acyl-carrier protein] <=> 3-Oxotetradecanoyl-[acp] + CO2 + Acyl-carrier protein (R04726, EC 2.3.1.179). Catalysed by 3-oxoacyl-[acyl-carrier-protein] synthase II: fabF.
Step 22: 3-Oxotetradecanoyl-[acp] <=> (3R)-3-Hydroxytetradecanoyl-[acyl-carrier protein]. (3R)-3-Hydroxytetradecanoyl-[acyl-carrier protein] + NADP+ <=> 3-Oxotetradecanoyl-[acp] + NADPH + H+ (R04566, EC 1.1.1.100). Catalysed by 3-oxoacyl-[acyl-carrier protein] reductase: fabG.
Step 23: (3R)-3-Hydroxytetradecanoyl-[acyl-carrier protein] <=> trans-Tetradec-2-enoyl-[acp]. (3R)-3-Hydroxytetradecanoyl-[acyl-carrier protein] <=> trans-Tetradec-2-enoyl-[acp] + H2O (R04568, EC 4.2.1.59). Catalysed by 3-hydroxyacyl-[acyl-carrier-protein] dehydratase: fabZ.
Step 24: trans-Tetradec-2-enoyl-[acp] <=> Tetradecanoyl-[acp]. Tetradecanoyl-[acp] + NAD+ <=> trans-Tetradec-2-enoyl-[acp] + NADH + H+ (R04966, EC 1.3.1.9). Catalysed by enoyl-[acyl-carrier protein] reductase I: fabI. Alternatively: Tetradecanoyl-[acp] + NADP+ <=> trans-Tetradec-2-enoyl-[acp] + NADPH + H+ (R04967, EC 1.3.1.10). Catalysed by enoyl-[acyl-carrier protein] reductase I: fabI.
Step 25: Tetradecanoyl-[acp] + Malonyl-[acyl-carrier protein] => 3-Oxohexadecanoyl-[acp]. Tetradecanoyl-[acp] + Malonyl-[acyl-carrier protein] <=> 3-Oxohexadecanoyl-[acp] + CO2 + Acyl-carrier protein (R04968, EC 2.3.1.179). Catalysed by 3-oxoacyl-[acyl-carrier-protein] synthase II: fabF.
Step 26: 3-Oxohexadecanoyl-[acp] <=> (3R)-3-Hydroxypalmitoyl-[acyl-carrier protein]. (3R)-3-Hydroxypalmitoyl-[acyl-carrier protein] + NADP+ <=> 3-Oxohexadecanoyl-[acp] + NADPH + H+ (R04543, EC 1.1.1.100). Catalysed by 3-oxoacyl-[acyl-carrier protein] reductase: fabG.
Step 27: (3R)-3-Hydroxypalmitoyl-[acyl-carrier protein] <=> trans-Hexadec-2-enoyl-[acp]. (3R)-3-Hydroxypalmitoyl-[acyl-carrier protein] <=> trans-Hexadec-2-enoyl-[acp] + H2O (R04544, EC 4.2.1.59). Catalysed by 3-hydroxyacyl-[acyl-carrier-protein] dehydratase: fabZ.
Step 28: trans-Hexadec-2-enoyl-[acp] <=> Hexadecanoyl-[acp]. Hexadecanoyl-[acp] + NAD+ <=> trans-Hexadec-2-enoyl-[acp] + NADH + H+ (R04969, EC 1.3.1.9). Catalysed by enoyl-[acyl-carrier protein] reductase I: fabI. Alternatively: Hexadecanoyl-[acp] + NADP+ <=> trans-Hexadec-2-enoyl-[acp] + NADPH + H+ (R04970, EC 1.3.1.10). Catalysed by enoyl-[acyl-carrier protein] reductase I: fabI.

## Fatty acid biosynthesis, initiation (module M00082, partly present)
Step 1: Acetyl-CoA <=> Malonyl-CoA. ATP + Acetyl-CoA + HCO3- <=> ADP + Orthophosphate + Malonyl-CoA (R00742, EC 6.4.1.2). Catalysed by acetyl-CoA carboxylase, biotin carboxylase subunit: accC (LMZ02_25210); acetyl-CoA carboxylase carboxyl transferase subunit beta: accD (LMZ02_15120); acetyl-CoA carboxylase biotin carboxyl carrier protein: accB (LMZ02_25215).
Step 2: Malonyl-CoA => Malonyl-[acyl-carrier protein]. Malonyl-CoA + Acyl-carrier protein <=> CoA + Malonyl-[acyl-carrier protein] (R01626, EC 2.3.1.39). Catalysed by [acyl-carrier-protein] S-malonyltransferase: fabD (LMZ02_23800).
Step 3: From the substrate of step 1: Acetyl-CoA => Acetyl-[acyl-carrier protein]. Reaction R01624.
Step 4: Acetyl-[acyl-carrier protein] + Malonyl-[acyl-carrier protein] => Acetoacetyl-[acp]. Reaction R04355 (fabF), as in step 1 of module M00083.
Alternative to steps 3-4: Acetyl-CoA + Malonyl-[acyl-carrier protein] => Acetoacetyl-[acp]. Acetyl-CoA + Malonyl-[acyl-carrier protein] <=> Acetoacetyl-[acp] + CoA + CO2 (R10707, EC 2.3.1.180). Catalysed by 3-oxoacyl-[acyl-carrier-protein] synthase III: LMZ02_09050.

## Further reactions
Acyl-[acyl-carrier protein] + Malonyl-[acyl-carrier protein] => 3-Oxoacyl-[acyl-carrier protein]. Acyl-[acyl-carrier protein] + Malonyl-[acyl-carrier protein] <=> 3-Oxoacyl-[acyl-carrier protein] + CO2 + Acyl-carrier protein (R02768, EC 2.3.1.179). Catalysed by 3-oxoacyl-[acyl-carrier-protein] synthase II: fabF.
3-Oxoacyl-[acyl-carrier protein] <=> (3R)-3-Hydroxyacyl-[acyl-carrier protein]. (3R)-3-Hydroxyacyl-[acyl-carrier protein] + NADP+ <=> 3-Oxoacyl-[acyl-carrier protein] + NADPH + H+ (R02767, EC 1.1.1.100). Catalysed by 3-oxoacyl-[acyl-carrier protein] reductase: fabG.
(3R)-3-Hydroxyacyl-[acyl-carrier protein] <=> trans-2,3-Dehydroacyl-[acyl-carrier protein]. (3R)-3-Hydroxyacyl-[acyl-carrier protein] <=> trans-2,3-Dehydroacyl-[acyl-carrier protein] + H2O (R10208, EC 4.2.1.59). Catalysed by 3-hydroxyacyl-[acyl-carrier-protein] dehydratase: fabZ.
trans-2,3-Dehydroacyl-[acyl-carrier protein] <=> Acyl-[acyl-carrier protein]. Acyl-[acyl-carrier protein] + NAD+ <=> trans-2,3-Dehydroacyl-[acyl-carrier protein] + NADH + H+ (R01403, EC 1.3.1.9). Catalysed by enoyl-[acyl-carrier protein] reductase I: fabI.
trans-2,3-Dehydroacyl-[acyl-carrier protein] <=> Acyl-[acyl-carrier protein]. Acyl-[acyl-carrier protein] + NADP+ <=> trans-2,3-Dehydroacyl-[acyl-carrier protein] + NADPH + H+ (R01404, EC 1.3.1.10). Catalysed by enoyl-[acyl-carrier protein] reductase I: fabI.
Hexadecanoyl-[acp] + Malonyl-[acyl-carrier protein] => 3-Oxostearoyl-[acp]. Hexadecanoyl-[acp] + Malonyl-[acyl-carrier protein] <=> 3-Oxostearoyl-[acp] + Acyl-carrier protein + CO2 (R07762, EC 2.3.1.179). Catalysed by 3-oxoacyl-[acyl-carrier-protein] synthase II: fabF.
3-Oxostearoyl-[acp] <=> (3R)-3-Hydroxyoctadecanoyl-[acyl-carrier protein]. 3-Oxostearoyl-[acp] + NADPH + H+ <=> (3R)-3-Hydroxyoctadecanoyl-[acyl-carrier protein] + NADP+ (R07763, EC 1.1.1.100). Catalysed by 3-oxoacyl-[acyl-carrier protein] reductase: fabG.
(3R)-3-Hydroxyoctadecanoyl-[acyl-carrier protein] <=> (2E)-Octadecenoyl-[acp]. (3R)-3-Hydroxyoctadecanoyl-[acyl-carrier protein] <=> (2E)-Octadecenoyl-[acp] + H2O (R07764, EC 2.3.1.-, 4.2.1.-). Catalysed by 3-hydroxyacyl-[acyl-carrier-protein] dehydratase: fabZ.
(2E)-Octadecenoyl-[acp] <=> Octadecanoyl-[acyl-carrier protein]. (2E)-Octadecenoyl-[acp] + NADH + H+ <=> Octadecanoyl-[acyl-carrier protein] + NAD+ (R07765, EC 1.3.1.9). Catalysed by enoyl-[acyl-carrier protein] reductase I: fabI.

## Modules complete in this genome
Fatty acid biosynthesis, elongation (M00083)
